Adenosylcobalamin biosynthesis in Planctopirus ephydatiae

Class: Cofactor biosynthesis. Proteins placed by automatic annotation (unreviewed entries).

Sub-pathway: adenosylcobalamin from cob(II)yrinate a,c-diamide
Step 2 of 7: corrinoid adenosyltransferase (EC 2.5.1.17). Genes: Spb1_04180 (A0A518GIY1)
  2 cob(II)alamin + reduced [electron-transfer flavoprotein] + 2 ATP = 2 adenosylcob(III)alamin + 2 triphosphate + oxidized [electron-transfer flavoprotein] + 3 H(+) [RHEA:28671]
  2 cob(II)yrinate a,c diamide + reduced [electron-transfer flavoprotein] + 2 ATP = 2 adenosylcob(III)yrinate a,c-diamide + 2 triphosphate + oxidized [electron-transfer flavoprotein] + 3 H(+) [RHEA:11528]
Step 7 of 7: adenosylcobinamide-GDP ribazoletransferase (EC 2.7.8.26). Genes: cobS (Spb1_17490, A0A518GN11)
  alpha-ribazole + adenosylcob(III)inamide-GDP = adenosylcob(III)alamin + GMP + H(+) [RHEA:16049]
  alpha-ribazole 5'-phosphate + adenosylcob(III)inamide-GDP = adenosylcob(III)alamin 5'-phosphate + GMP + H(+) [RHEA:23560]
